Cytokinins 7-N-glucoside biosynthesis

Organism: Oryza brachyantha
Source: Plant Reactome R-OBR-1119292; GO: cytokinin biosynthetic process (GO:0009691)

Inferred computationally, by protein orthology, from the curated rice pathway; names of forms and residue numbers follow that pathway's proteins.

Parent pathway: Hormone signaling, transport, and metabolism

Steps (the source gives no order):

Reaction 1: trans-zeatin+UDP-D-glucose->trans-zeatin-7-N-glucoside+UDP
trans-zeatin + UDP-Glc -> trans-zeatin-7-N-glucoside + UDP
Takes place in: cytosol
Where:
  UDP-Glc = UDP-alpha-D-glucose(2-)

Reaction 2: dihydrozeatin+UDP-D-glucose->dihydrozeatin-7-N-dihydrozeatin+UDP
dihydrozeatin + UDP-Glc -> dihydrozeatin-7-N-dihydrozeatin + UDP
Takes place in: cytosol

Reaction 3: isopentenyladenine+UDP-D-glucose->isopentenyladenine-7-N-glucoside+UDP
isopentenyladenine + UDP-Glc -> isopentenyladenine-7-N-glucoside + UDP
Takes place in: cytosol
Where:
  isopentenyladenine = N(6)-dimethylallyladenine

Reaction 4: benzyladenine+UDP-D-glucose->benzyladenine-7-N-glucoside+UDP
benzyladenine + UDP-Glc -> benzyladenine-7-N-glucoside + UDP
Takes place in: cytosol
Where:
  benzyladenine = N-benzyladenine

Reaction 5: kinetin+UDP-D-glucose->kinetin-7-N-glucoside+UDP
kinetin + UDP-Glc -> kinetin-7-N-glucoside + UDP
Takes place in: cytosol

Reaction 6: cis-zeatin+UDP-D-glucose->cis-zeatin-7-N-glucoside+UDP
cis-zeatin + UDP-Glc -> cis-zeatin-7-N-glucoside + UDP
Takes place in: cytosol
Catalyst: UDP glucosyltransferase, hexosyltransferase activity (EC 2.4.1)
Where:
  UDP glucosyltransferase = any of OB07G16220, OB03G46420, LOC102722028

Reaction 7: trans-zeatin-O-glucoside+UDP-D-glucose->trans-zeatin-O-glucoside-7-N-glucoside+UDP
trans-zeatin-O-glucoside + UDP-Glc -> trans-zeatin-O-glucoside-7-N-glucoside + UDP
Takes place in: cytosol

Genes (3): LOC102722028, OB03G46420, OB07G16220